Pyruvate fermentation to lactate in Paucimonas lemoignei

Class: Fermentation. Proteins placed by automatic annotation (unreviewed entries).

Sub-pathway: (S)-lactate from pyruvate
Step 1 of 1: L-lactate dehydrogenase (EC 1.1.1.27). Genes: ldh (EDC30_101251, A0A4R3I0Q5)
  (S)-lactate + NAD(+) = pyruvate + NADH + H(+) [RHEA:23444]
